A KEGG organism pathway
Organism: Wolffia australiana (Eukaryotes > Plants > Monocots > Alismatales)
Derived from the reference map by orthology, which does not show that the pathway is active here.
Only part of this genome's gene assignments is listed here.

Reactions:
- Digalactosylceramide => Galactosylceramide. Digalactosylceramide + H2O <=> Galactosylceramide + D-Galactose (R04019, EC 3.2.1.22). Catalysed by alpha-galactosidase: LOC144707174 (144707174), LOC144715477 (144715477).
- alpha-D-Galactosyl-(1->4)-beta-D-galactosyl-(1->4)-beta-D-glucosyl-(1<->1)-ceramide => Lactosylceramide. alpha-D-Galactosyl-(1->4)-beta-D-galactosyl-(1->4)-beta-D-glucosyl-(1<->1)-ceramide + H2O <=> D-Galactose + Lactosylceramide (R03618, EC 3.2.1.22). Catalysed by alpha-galactosidase: LOC144707174, LOC144715477.

The pathway described above: Sphingolipid metabolism - Wolffia australiana
KEGG pathway wau00600
Class: Metabolism > Lipid metabolism
